N(7)-methylguanine-tRNA biosynthesis in Halpernia humi

Class: tRNA modification. Proteins placed by automatic annotation (unreviewed entries).

Member: tRNA (guanine(46)-N(7))-methyltransferase (EC 2.1.1.33). Genes: trmB (SAMN05421847_0911, A0A1H5UT81)
  guanosine(46) in tRNA + S-adenosyl-L-methionine = N(7)-methylguanosine(46) in tRNA + S-adenosyl-L-homocysteine [RHEA:42708]
